Ei24
Organism: Mus musculus (translated from human by orthology)
Modification: phosphorylation
Evidence: text mining, prediction, high-throughput screens or automatic expansion of pathway diagrams; not curated as such by hand; the effect may be indirect
Protein name: Etoposide-induced protein 2.4

Proteins and sites reported downstream:
- Rela: Thr504 [Sparser; PMID 23839046]